One subsystem of EMBL GEMs Nocardia niigatensis NBRC 100131, a genome-scale metabolic model of Nocardia niigatensis NBRC 100131: 3 reactions and 3 genes.
The model file names no subsystems; reactions are grouped by the subsystem or pathway that their identifiers have in BiGG, VMH, KEGG or MetaCyc, so a group may be only a fragment of its pathway.

reaction | equation | compartment | EC | gene rule | PMID
ACP1 FMN | FMN + H2O => Phosphate + Riboflavin | cytosol | 3.1.3.2 | WP_085996802.1 | -
GTP cyclohydrolase II | GTP + 3 H2O => Formate + 2 H+ + Diphosphate + 2 5 Diamino 6 hydroxy 4 5 phosphoribosylamino pyrimidine | cytosol | - | WP_040858477.1 or WP_040861997.1 | -
Diaminohydroxyphosphoribosylaminopyrimidine deaminase | H+ + H2O + 2 5 Diamino 6 hydroxy 4 5 phosphoribosylamino pyrimidine => 5-Amino-6-(5'-phosphoribosylamino)uracil + Ammonium | cytosol | - | - | -

Genes: WP_085996802.1, WP_040858477.1, WP_040861997.1

Subsystem: Riboflavin metabolism